# Carbohydrate metabolism > galactose metabolism

Organism: Davidia involucrata
Source: MapMan bin assignment (PLAZA 5.0)

Carbohydrate metabolism > galactose metabolism > D-galactokinase (2):
- Dinv15142
- Dinv44265

Identifier: 3.7
Parent bin: Carbohydrate metabolism
Child terms with annotated genes: Carbohydrate metabolism > galactose metabolism > D-galactokinase (2)
